Organism: Solanum melongena
Source: EggplantCyc enzyme list, placed on PMN pathways by enzyme name (computationally predicted pathway/genome database)

Reactions in order:
1. 5-hydroxy-CTP + H2O => 5-hydroxy-CMP + diphosphate + H+ (EC 3.6.1)
   no enzyme is linked to this step in the database
2. dUTP + H2O => H+ + dUMP + diphosphate (EC 3.6.1.23, 3.6.1.9)
   enzyme: dUTP diphosphatase, encoded by SME2.5_01872.1_G00001.1, SME2.5_00079.1_G00013.1, SME2.5_14973.1_G00002.1, SME2.5_02230.1_G00011.1, SME2.5_16278.1_G00001.1, SME2.5_16638.1_G00001.1, SME2.5_02849.1_G00003.1, SME2.5_03113.1_G00006.1, SME2.5_03435.1_G00002.1, SME2.5_04254.1_G00003.1, SME2.5_04582.1_G00003.1, SME2.5_00489.1_G00007.1, SME2.5_06227.1_G00004.1, SME2.5_06728.1_G00005.1, SME2.5_00935.1_G00006.1
3. dCTP + H2O => H+ + dCMP + diphosphate (EC 3.6.1.9, 3.6.1.12, 3.6.1.65)
   enzyme: dCTP pyrophosphohydrolase, encoded by SME2.5_00066.1_G00031.1, SME2.5_00081.1_G00027.1

Genes (17): SME2.5_01872.1_G00001.1, SME2.5_00079.1_G00013.1, SME2.5_14973.1_G00002.1, SME2.5_02230.1_G00011.1, SME2.5_16278.1_G00001.1, SME2.5_16638.1_G00001.1, SME2.5_02849.1_G00003.1, SME2.5_03113.1_G00006.1, SME2.5_03435.1_G00002.1, SME2.5_04254.1_G00003.1, SME2.5_04582.1_G00003.1, SME2.5_00489.1_G00007.1, SME2.5_06227.1_G00004.1, SME2.5_06728.1_G00005.1, SME2.5_00935.1_G00006.1, SME2.5_00066.1_G00031.1, SME2.5_00081.1_G00027.1

Pathway name: pyrimidine deoxyribonucleotides dephosphorylation

Identifier: PWY-7206
Pathway class: Metabolic Clusters; Pyrimidine Deoxyribonucleoside Degradation
Evidence in the reference record: experimental
